RNA biosynthesis > DNA-dependent RNA polymerase (Pol) complexes > nuclear import and assembly regulation
Chondrus crispus, MapMan bin assignment (Mercator4 X4, Ensembl Plants 39)

Identifier: 15.1.7
Parent bin: RNA biosynthesis > DNA-dependent RNA polymerase (Pol) complexes
Child terms with annotated genes: RNA biosynthesis > DNA-dependent RNA polymerase (Pol) complexes > nuclear import and assembly regulation > GPN1/QQT2 nuclear import factor (1); RNA biosynthesis > DNA-dependent RNA polymerase (Pol) complexes > nuclear import and assembly regulation > GPN2/QQT1 nuclear import factor (1)

RNA biosynthesis > DNA-dependent RNA polymerase (Pol) complexes > nuclear import and assembly regulation > GPN1/QQT2 nuclear import factor (1):
CHC_T00003489001

RNA biosynthesis > DNA-dependent RNA polymerase (Pol) complexes > nuclear import and assembly regulation > GPN2/QQT1 nuclear import factor (1):
- CHC_T00005844001 (hypothetical protein)
